Solute transport > carrier-mediated transport > TOC superfamily
Arabidopsis thaliana, MapMan bin assignment (Mercator4 X4, Ensembl Plants 39)

Identifier: 24.2.6
Parent bin: Solute transport > carrier-mediated transport
Child terms with annotated genes: Solute transport > carrier-mediated transport > TOC superfamily > SWEET sugar efflux transporter (15); Solute transport > carrier-mediated transport > TOC superfamily > TSUP transport protein (5); Solute transport > carrier-mediated transport > TOC superfamily > NiCoT transport protein (2)

Solute transport > carrier-mediated transport > TOC superfamily > SWEET sugar efflux transporter (15):
- SWEET17 (Nodulin MtN3 family protein)
- SWEET12 (bidirectional sugar transporter SWEET12-like protein)
- SWEET9 (Nodulin MtN3 family protein)
- SWEET16 (Nodulin MtN3 family protein)
- SWEET13 (Nodulin MtN3 family protein)
- SWEET11 (Nodulin MtN3 family protein)
- SWEET10 (Nodulin MtN3 family protein)
- SWEET14 (Nodulin MtN3 family protein)
- SWEET4 (Nodulin MtN3 family protein)
- SWEET1 (Nodulin MtN3 family protein)
- SWEET7 (Nodulin MtN3 family protein)
- AtVEX1 (Nodulin MtN3 family protein)
- SAG29 (senescence-associated gene 29)
- SWEET6 (Nodulin MtN3 family protein)
- SWEET8 (Nodulin MtN3 family protein)

Solute transport > carrier-mediated transport > TOC superfamily > TSUP transport protein (5):
AT4G21250, AT1G11540, AT1G61740, AT4G21260, AT2G25737

Solute transport > carrier-mediated transport > TOC superfamily > NiCoT transport protein (2):
- AT4G35080 (high-affinity nickel-transport family protein)
- AT2G16800 (high-affinity nickel-transport family protein)
